Glutathione biosynthesis in Kangiella spongicola

Class: Sulfur metabolism. Proteins placed by automatic annotation (unreviewed entries).

Sub-pathway: glutathione from L-cysteine and L-glutamate
Step 1 of 2: glutamate--cysteine ligase (EC 6.3.2.2). Genes: gshA (DL796_00495, A0A318D6Y4)
  L-cysteine + L-glutamate + ATP = gamma-L-glutamyl-L-cysteine + ADP + phosphate + H(+) [RHEA:13285]
Step 2 of 2: glutathione synthase (EC 6.3.2.3). Genes: gshB (DL796_04765, A0A318D6L5)
  gamma-L-glutamyl-L-cysteine + glycine + ATP = glutathione + ADP + phosphate + H(+) [RHEA:13557]
